One subsystem of EMBL GEMs Fervidobacterium changbaicum DSM 17883, a genome-scale metabolic model of Fervidobacterium changbaicum DSM 17883: 81 reactions and 12 genes.
The model file names no subsystems; reactions are grouped by the subsystem or pathway that their identifiers have in BiGG, VMH, KEGG or MetaCyc, so a group may be only a fragment of its pathway.

- Dodecanoyl-ACP (n-C12:0ACP) + H+ + Phosphate => Acyl carrier protein + Dodecanoly-phosphate (n-C12:0) in the cytosol. Acyl-(acyl carrier protein):phosphate acyltransferase (C12:0), encoded by WP_033191782.1.
- Dodecanoly-phosphate (n-C12:0) + Glycerol 3-phosphate => 1-dodecanoyl-sn-glycerol 3-phosphate + H+ + Phosphate in the cytosol. Acyl-phosphate:glycerol-3-phosphate acyltransferase (C12:0), encoded by WP_090221925.1 or WP_090222768.1.
- 1-dodecanoyl-sn-glycerol 3-phosphate + Dodecanoyl-ACP (n-C12:0ACP) => Acyl carrier protein + 1,2-didodecanoyl-sn-glycerol 3-phosphate in the cytosol. 1-tetradecanoyl-sn-glycerol 3-phosphate O-acyltransferase (n-C12:0) (EC 2.3.1.51), no gene assigned.
- CTP + H+ + 1,2-didodecanoyl-sn-glycerol 3-phosphate => CDP-1,2-didodecanoylglycerol + Diphosphate in the cytosol. CDP-diacylglycerol synthetase (n-C12:0) (EC 2.7.7.41), encoded by WP_033191042.1.
- CDP-1,2-didodecanoylglycerol + L-Serine => CMP + H+ + Phosphatidylserine (didodecanoyl, n-C12:0) in the cytosol. Phosphatidylserine syntase (n-C12:0) (EC 2.7.8.8), no gene assigned.
- H+ + Phosphatidylserine (didodecanoyl, n-C12:0) => CO2 + Phosphatidylethanolamine (didodecanoyl, n-C12:0) in the cytosol. Phosphatidylserine decarboxylase (n-C12:0) (EC 4.1.1.65), no gene assigned.
- H2O + 1,2-didodecanoyl-sn-glycerol 3-phosphate => 1,2-Diacyl-sn-glycerol (didodecanoyl, n-C12:0) + Phosphate in the cytosol. Phosphatidate phosphatase (n-C12:0), no gene assigned.
- 1,2-Diacyl-sn-glycerol (didodecanoyl, n-C12:0) + ATP => ADP + H+ + 1,2-didodecanoyl-sn-glycerol 3-phosphate in the cytosol. Diacylglycerol kinase (n-C12:0), encoded by WP_033191823.1.
- H+ + Myristoyl-ACP (n-C14:0ACP) + Phosphate => Acyl carrier protein + Tetradecanoyl-phosphate (n-C14:0) in the cytosol. Acyl-(acyl carrier protein):phosphate acyltransferase (C14:0), encoded by WP_033191782.1.
- Glycerol 3-phosphate + Tetradecanoyl-phosphate (n-C14:0) => 1-tetradecanoyl-sn-glycerol 3-phosphate + H+ + Phosphate in the cytosol. Acyl-phosphate:glycerol-3-phosphate acyltransferase (C14:0), encoded by WP_090221925.1 or WP_090222768.1.
- 1-tetradecanoyl-sn-glycerol 3-phosphate + Myristoyl-ACP (n-C14:0ACP) => Acyl carrier protein + 1,2-ditetradecanoyl-sn-glycerol 3-phosphate in the cytosol. 1-tetradecanoyl-sn-glycerol 3-phosphate O-acyltransferase (n-C14:0) (EC 2.3.1.51), no gene assigned.
- CTP + H+ + 1,2-ditetradecanoyl-sn-glycerol 3-phosphate => CDP-1,2-ditetradecanoylglycerol + Diphosphate in the cytosol. CDP-diacylglycerol synthetase (n-C14:0) (EC 2.7.7.41), encoded by WP_033191042.1.
- CDP-1,2-ditetradecanoylglycerol + L-Serine => CMP + H+ + Phosphatidylserine (ditetradecanoyl, n-C14:0) in the cytosol. Phosphatidylserine syntase (n-C14:0), no gene assigned.
- H+ + Phosphatidylserine (ditetradecanoyl, n-C14:0) => CO2 + Phosphatidylethanolamine (ditetradecanoyl, n-C14:0) in the cytosol. Phosphatidylserine decarboxylase (n-C14:0), no gene assigned.
- H2O + 1,2-ditetradecanoyl-sn-glycerol 3-phosphate => 1,2-Diacyl-sn-glycerol (ditetradecanoyl, n-C14:0) + Phosphate in the cytosol. Phosphatidate phosphatase (n-C14:0), no gene assigned.
- 1,2-Diacyl-sn-glycerol (ditetradecanoyl, n-C14:0) + ATP => ADP + H+ + 1,2-ditetradecanoyl-sn-glycerol 3-phosphate in the cytosol. Diacylglycerol kinase (n-C14:0), encoded by WP_033191823.1.
- H+ + Phosphate + Cis-tetradec-7-enoyl-[acyl-carrier protein] (n-C14:1) => Acyl carrier protein + Tetradecanoyl-phosphate (n-C14:1) in the cytosol. Acyl-(acyl carrier protein):phosphate acyltransferase (C14:1), encoded by WP_033191782.1.
- H2O + Tetradecanoyl-phosphate (n-C14:1) => 2 H+ + Phosphate + Tetradecenoate (n-C14:1) in the cytosol. Acylphosphatase (C14:1), no gene assigned.
- 2-Acyl-sn-glycero-3-phosphoethanolamine (n-C14:1) + ATP + Tetradecenoate (n-C14:1) => AMP + Phosphatidylethanolamine (ditetradec-7-enoyl, n-C14:1) + Diphosphate in the cytosol. 2-acyl-glycerophospho-ethanolamine acyltransferase (n-C14:1), no gene assigned.
- H+ + Palmitoyl-ACP (n-C16:0ACP) + Phosphate => Acyl carrier protein + Hexadecanoyl-phosphate (n-C16:0) in the cytosol. Acyl-(acyl carrier protein):phosphate acyltransferase (C16:0), encoded by WP_033191782.1.
- Glycerol 3-phosphate + Hexadecanoyl-phosphate (n-C16:0) => 1-hexadecanoyl-sn-glycerol 3-phosphate + H+ + Phosphate in the cytosol. Acyl-phosphate:glycerol-3-phosphate acyltransferase (C16:0), encoded by WP_090221925.1 or WP_090222768.1.
- 1-hexadecanoyl-sn-glycerol 3-phosphate + Palmitoyl-ACP (n-C16:0ACP) => Acyl carrier protein + 1,2-dihexadecanoyl-sn-glycerol 3-phosphate in the cytosol. 1-hexadecanoyl-sn-glycerol 3-phosphate O-acyltransferase (n-C16:0) (EC 2.3.1.51), encoded by WP_090221922.1.
- CTP + H+ + 1,2-dihexadecanoyl-sn-glycerol 3-phosphate => CDP-1,2-dihexadecanoylglycerol + Diphosphate in the cytosol. CDP-diacylglycerol synthetase (n-C16:0) (EC 2.7.7.41), encoded by WP_033191042.1 or WP_090222581.1.
- CDP-1,2-dihexadecanoylglycerol + Glycerol 3-phosphate => CMP + H+ + Phosphatidylglycerophosphate (dihexadecanoyl, n-C16:0) in the cytosol. Phosphatidylglycerol synthase (n-C16:0) (EC 2.7.8.5), encoded by WP_033192717.1.
- CDP-1,2-dihexadecanoylglycerol + L-Serine => CMP + H+ + Phosphatidylserine (dihexadecanoyl, n-C16:0) in the cytosol. Phosphatidylserine syntase (n-C16:0) (EC 2.7.8.8), no gene assigned.
- H+ + Phosphatidylserine (dihexadecanoyl, n-C16:0) => CO2 + Phosphatidylethanolamine (dihexadecanoyl, n-C16:0) in the cytosol. Phosphatidylserine decarboxylase (n-C16:0) (EC 4.1.1.65), no gene assigned.
- H+ + Cis-hexadec-9-enoyl-[acyl-carrier protein] (n-C16:1) + Phosphate => Acyl carrier protein + Hexadecanoyl-phosphate (n-C16:1) in the cytosol. Acyl-(acyl carrier protein):phosphate acyltransferase (C16:1), encoded by WP_033191782.1.
- H2O + Hexadecanoyl-phosphate (n-C16:1) => 2 H+ + Hexadecenoate (n-C16:1) + Phosphate in the cytosol. Acylphosphatase (C16:1), no gene assigned.
- H+ + Octadecanoyl-ACP (n-C18:0ACP) + Phosphate => Acyl carrier protein + Octadecanoyl-phosphate (n-C18:0) in the cytosol. Acyl-(acyl carrier protein):phosphate acyltransferase (C18:0), encoded by WP_033191782.1.
- Glycerol 3-phosphate + Octadecanoyl-phosphate (n-C18:0) => 1-octadecanoyl-sn-glycerol 3-phosphate + H+ + Phosphate in the cytosol. Acyl-phosphate:glycerol-3-phosphate acyltransferase (C18:0), encoded by WP_090221925.1 or WP_090222768.1.
- 1-octadecanoyl-sn-glycerol 3-phosphate + Octadecanoyl-ACP (n-C18:0ACP) => Acyl carrier protein + 1,2-dioctadecanoyl-sn-glycerol 3-phosphate in the cytosol. 1-octadecanoyl-sn-glycerol 3-phosphate O-acyltransferase (n-C18:0) (EC 2.3.1.51), no gene assigned.
- CTP + H+ + 1,2-dioctadecanoyl-sn-glycerol 3-phosphate => CDP-1,2-dioctadecanoylglycerol + Diphosphate in the cytosol. CDP-diacylglycerol synthetase (n-C18:0) (EC 2.7.7.41), encoded by WP_033191042.1.
- CDP-1,2-dioctadecanoylglycerol + L-Serine => CMP + H+ + Phosphatidylserine (dioctadecanoyl, n-C18:0) in the cytosol. Phosphatidylserine syntase (n-C18:0) (EC 2.7.8.8), no gene assigned.
- H+ + Phosphatidylserine (dioctadecanoyl, n-C18:0) => CO2 + Phosphatidylethanolamine (dioctadecanoyl, n-C18:0) in the cytosol. Phosphatidylserine decarboxylase (n-C18:0) (EC 4.1.1.65), no gene assigned.
- H2O + 1,2-dioctadecanoyl-sn-glycerol 3-phosphate => 1,2-Diacyl-sn-glycerol (dioctadecanoyl, n-C18:0) + Phosphate in the cytosol. Phosphatidate phosphatase (n-C18:0), no gene assigned.
- 1,2-Diacyl-sn-glycerol (dioctadecanoyl, n-C18:0) + ATP => ADP + H+ + 1,2-dioctadecanoyl-sn-glycerol 3-phosphate in the cytosol. Diacylglycerol kinase (n-C18:0), encoded by WP_033191823.1.
- H+ + Cis-octadec-11-enoyl-[acyl-carrier protein] (n-C18:1) + Phosphate => Acyl carrier protein + Octadecanoyl-phosphate (n-C18:1) in the cytosol. Acyl-(acyl carrier protein):phosphate acyltransferase (C18:1), encoded by WP_033191782.1.
- Glycerol 3-phosphate + Octadecanoyl-phosphate (n-C18:1) => 1-octadec-11-enoyl-sn-glycerol 3-phosphate + H+ + Phosphate in the cytosol. Acyl-phosphate:glycerol-3-phosphate acyltransferase (C18:1), encoded by WP_090221925.1 or WP_090222768.1.
- 1-octadec-11-enoyl-sn-glycerol 3-phosphate + Cis-octadec-11-enoyl-[acyl-carrier protein] (n-C18:1) => Acyl carrier protein + 1,2-dioctadec-11-enoyl-sn-glycerol 3-phosphate in the cytosol. 1-octadec-7-enoyl-sn-glycerol 3-phosphate O-acyltransferase (n-C18:1) (EC 2.3.1.51), no gene assigned.
- CTP + H+ + 1,2-dioctadec-11-enoyl-sn-glycerol 3-phosphate => CDP-1,2-dioctadec-11-enoylglycerol + Diphosphate in the cytosol. CDP-diacylglycerol synthetase (n-C18:1) (EC 2.7.7.41), encoded by WP_033191042.1.
- CDP-1,2-dioctadec-11-enoylglycerol + L-Serine => CMP + H+ + Phosphatidylserine (dioctadec-11-enoyl, n-C18:1) in the cytosol. Phosphatidylserine syntase (n-C18:1) (EC 2.7.8.8), no gene assigned.
- H+ + Phosphatidylserine (dioctadec-11-enoyl, n-C18:1) => CO2 + Phosphatidylethanolamine (dioctadec-11-enoyl, n-C18:1) in the cytosol. Phosphatidylserine decarboxylase (n-C18:1) (EC 4.1.1.65), no gene assigned.
- H2O + 1,2-dioctadec-11-enoyl-sn-glycerol 3-phosphate => 1,2-Diacyl-sn-glycerol (dioctadec-11-enoyl, n-C18:1) + Phosphate in the cytosol. Phosphatidate phosphatase (n-C18:1), no gene assigned.
- 1,2-Diacyl-sn-glycerol (dioctadec-11-enoyl, n-C18:1) + ATP => ADP + H+ + 1,2-dioctadec-11-enoyl-sn-glycerol 3-phosphate in the cytosol. Diacylglycerol kinase (n-C18:1), encoded by WP_033191823.1.
- 1,2-Diacyl-sn-glycerol (dihexadecanoyl, n-C16:0) + ATP => ADP + H+ + 1,2-dihexadecanoyl-sn-glycerol 3-phosphate in the cytosol. Diacylglycerol kinase (n-C16:0) (EC 2.7.1.107), encoded by WP_033191823.1.
- 2-dodecanoyl-sn-glycerol 3-phosphate + H2O => Dodecanoate (n-C12:0) + Glycerol 3-phosphate + 2 H+ in the cytosol. Lysophospholipase L2 (2-acylglycerophosphotidate, n-C12:0) (EC 3.1.1.5), no gene assigned.
- Dodecanoyl-ACP (n-C12:0ACP) + Glycerol 3-phosphate => 1-dodecanoyl-sn-glycerol 3-phosphate + Acyl carrier protein in the cytosol. Glycerol-3-phosphate acyltransferase (C12:0) (EC 2.3.1.15), encoded by WP_033191782.1.
- Glycerol 3-phosphate + Myristoyl-ACP (n-C14:0ACP) => 1-tetradecanoyl-sn-glycerol 3-phosphate + Acyl carrier protein in the cytosol. Glycerol-3-phosphate acyltransferase (C14:0) (EC 2.3.1.15), encoded by WP_033191782.1.
- Glycerol 3-phosphate + Palmitoyl-ACP (n-C16:0ACP) => 1-hexadecanoyl-sn-glycerol 3-phosphate + Acyl carrier protein in the cytosol. Glycerol-3-phosphate acyltransferase (C16:0) (EC 2.3.1.15), encoded by WP_033191782.1 or WP_090222768.1.
- Glycerol 3-phosphate + Octadecanoyl-ACP (n-C18:0ACP) => 1-octadecanoyl-sn-glycerol 3-phosphate + Acyl carrier protein in the cytosol. Glycerol-3-phosphate acyltransferase (C18:0) (EC 2.3.1.15), encoded by WP_033191782.1 or WP_090222768.1.
- Glycerol 3-phosphate + Cis-octadec-11-enoyl-[acyl-carrier protein] (n-C18:1) => 1-octadec-11-enoyl-sn-glycerol 3-phosphate + Acyl carrier protein in the cytosol. Glycerol-3-phosphate acyltransferase (C18:1) (EC 2.3.1.15), encoded by WP_033191782.1 or WP_090222768.1.
- Glycerol 3-phosphate + Nicotinamide adenine dinucleotide <=> Dihydroxyacetone phosphate + H+ + Nicotinamide adenine dinucleotide - reduced in the cytosol. Glycerol-3-phosphate dehydrogenase (NAD) (EC 1.1.1.94), encoded by WP_033191931.1 or WP_090223276.1.
- 2-tetradecanoyl-sn-glycerol 3-phosphate + H2O => Glycerol 3-phosphate + 2 H+ + Tetradecanoate (n-C14:0) in the cytosol. Lysophospholipase L2 (2-acylglycerophosphotidate, n-C14:0) (EC 3.1.1.5), no gene assigned.
- 2-octadecanoyl-sn-glycerol 3-phosphate + H2O => Glycerol 3-phosphate + 2 H+ + Octadecanoate (n-C18:0) in the cytosol. Lysophospholipase L2 (2-acylglycerophosphotidate, n-C18:0) (EC 3.1.1.5), no gene assigned.
- 2-Acyl-sn-glycero-3-phosphoglycerol (n-C18:0) + ATP + Octadecanoate (n-C18:0) => AMP + Phosphatidylglycerol (dioctadecanoyl, n-C18:0) + Diphosphate in the cytosol. 2-acyl-glycerophospho-glycerol acyltransferase (n-C18:0), no gene assigned.
- 2-octadec-11-enoyl-sn-glycerol 3-phosphate + H2O => Glycerol 3-phosphate + 2 H+ + Octadecenoate (n-C18:1) in the cytosol. Lysophospholipase L2 (2-acylglycerophosphotidate, n-C18:1), no gene assigned.
- 2-Acyl-sn-glycero-3-phosphoglycerol (n-C18:1) + ATP + Octadecenoate (n-C18:1) => AMP + Phosphatidylglycerol (dioctadec-11-enoyl, n-C18:1) + Diphosphate in the cytosol. 2-acyl-glycerophospho-glycerol acyltransferase (n-C18:1), no gene assigned.
- 2-Acyl-sn-glycero-3-phosphoethanolamine (n-C12:0) + H2O => Dodecanoate (n-C12:0) + Sn-Glycero-3-phosphoethanolamine + H+ in the cytosol. Lysophospholipase L2 (2-acylglycerophosphoethanolamine, n-C12:0), no gene assigned.
- Sn-Glycero-3-phosphoethanolamine + H2O => Ethanolamine + Glycerol 3-phosphate + H+ in the cytosol. Glycerophosphodiester phosphodiesterase (Glycerophosphoethanolamine) (EC 3.1.4.46), encoded by WP_090223333.1.
- 2-Acyl-sn-glycero-3-phosphoethanolamine (n-C14:0) + H2O => Sn-Glycero-3-phosphoethanolamine + H+ + Tetradecanoate (n-C14:0) in the cytosol. Lysophospholipase L2 (2-acylglycerophosphoethanolamine, n-C14:0), no gene assigned.
- 2-Acyl-sn-glycero-3-phosphoethanolamine (n-C16:0) + H2O => Sn-Glycero-3-phosphoethanolamine + H+ + Hexadecanoate (n-C16:0) in the cytosol. Lysophospholipase L2 (2-acylglycerophosphoethanolamine, n-C16:0) (EC 3.1.1.5), encoded by WP_090222571.1.
- 2-Acyl-sn-glycero-3-phosphoglycerol (n-C16:0) + ATP + Hexadecanoate (n-C16:0) => AMP + Phosphatidylglycerol (dihexadecanoyl, n-C16:0) + Diphosphate in the cytosol. 2-acyl-glycerophospho-glycerol acyltransferase (n-C16:0), no gene assigned.
- 2-Acyl-sn-glycero-3-phosphoethanolamine (n-C18:0) + H2O => Sn-Glycero-3-phosphoethanolamine + H+ + Octadecanoate (n-C18:0) in the cytosol. Lysophospholipase L2 (2-acylglycerophosphoethanolamine, n-C18:0) (EC 3.1.1.5), encoded by WP_090222571.1.
- 2-Acyl-sn-glycero-3-phosphoethanolamine (n-C18:1) + H2O => Sn-Glycero-3-phosphoethanolamine + H+ + Octadecenoate (n-C18:1) in the cytosol. Lysophospholipase L2 (2-acylglycerophosphoethanolamine, n-C18:1), no gene assigned.
- H2O + 1,2-dihexadecanoyl-sn-glycerol 3-phosphate => 1,2-Diacyl-sn-glycerol (dihexadecanoyl, n-C16:0) + Phosphate in the periplasm. Phosphatidate phosphatase (periplasmic, n-C16:0) (EC 3.1.3.4), no gene assigned.
- H2O + Phosphatidylglycerophosphate (dihexadecanoyl, n-C16:0) => Phosphatidylglycerol (dihexadecanoyl, n-C16:0) + Phosphate in the periplasm. Phosphatidylglycerol phosphate phosphatase (periplasm, n-C16:0) (EC 3.1.3.27), no gene assigned.
- H2O + Phosphatidylglycerol (dihexadecanoyl, n-C16:0) => 2-Acyl-sn-glycero-3-phosphoglycerol (n-C16:0) + H+ + Hexadecanoate (n-C16:0) in the periplasm. Phospholipase A1 (phosphatidylglycerol, n-C16:0) (periplasm), no gene assigned.
- H2O + Phosphatidylglycerol (dihexadecanoyl, n-C16:0) => 1-Acyl-sn-glycero-3-phosphoglycerol (n-C16:0) + H+ + Hexadecanoate (n-C16:0) in the periplasm. Phospholipase A2 (phosphatidylglycerol, n-C16:0) (periplasm), no gene assigned.
- 1-Acyl-sn-glycero-3-phosphoglycerol (n-C16:0) + H2O => Glycerophosphoglycerol + H+ + Hexadecanoate (n-C16:0) in the periplasm. Lysophospholipase L1 (2-acylglycerophosphoglycerol, n-C16:0) (periplasm), no gene assigned.
- H2O + 1,2-didodecanoyl-sn-glycerol 3-phosphate => 2-dodecanoyl-sn-glycerol 3-phosphate + Dodecanoate (n-C12:0) in the periplasm. Phospholipase A1 (phosphatidate, n-C12:0) (periplasm) (EC 3.1.1.32), no gene assigned.
- H2O + 1,2-ditetradecanoyl-sn-glycerol 3-phosphate => 2-tetradecanoyl-sn-glycerol 3-phosphate + Tetradecanoate (n-C14:0) in the periplasm. Phospholipase A1 (phosphatidate, n-C14:0) (periplasm) (EC 3.1.1.32), no gene assigned.
- H2O + 1,2-dioctadecanoyl-sn-glycerol 3-phosphate => 2-octadecanoyl-sn-glycerol 3-phosphate + Octadecanoate (n-C18:0) in the periplasm. Phospholipase A1 (phosphatidate, n-C18:0) (periplasm) (EC 3.1.1.32), no gene assigned.
- H2O + 1,2-dioctadec-11-enoyl-sn-glycerol 3-phosphate => 2-octadec-11-enoyl-sn-glycerol 3-phosphate + Octadecenoate (n-C18:1) in the periplasm. Phospholipase A1 (phosphatidate, n-C18:1) (periplasm), no gene assigned.
- H2O + Phosphatidylethanolamine (didodecanoyl, n-C12:0) => 2-Acyl-sn-glycero-3-phosphoethanolamine (n-C12:0) + Dodecanoate (n-C12:0) + H+ in the periplasm. Phospholipase A1 (phosphatidylethanolamine, n-C12:0) (periplasm), no gene assigned.
- H2O + Phosphatidylethanolamine (ditetradecanoyl, n-C14:0) => 2-Acyl-sn-glycero-3-phosphoethanolamine (n-C14:0) + H+ + Tetradecanoate (n-C14:0) in the periplasm. Phospholipase A1 (phosphatidylethanolamine, n-C14:0) (periplasm), no gene assigned.
- H2O + Phosphatidylethanolamine (ditetradec-7-enoyl, n-C14:1) => 2-Acyl-sn-glycero-3-phosphoethanolamine (n-C14:1) + H+ + Tetradecenoate (n-C14:1) in the periplasm. Phospholipase A1 (phosphatidylethanolamine, n-C14:1) (periplasm), no gene assigned.
- H2O + Phosphatidylethanolamine (dihexadecanoyl, n-C16:0) => 2-Acyl-sn-glycero-3-phosphoethanolamine (n-C16:0) + H+ + Hexadecanoate (n-C16:0) in the periplasm. Phospholipase A1 (phosphatidylethanolamine, n-C16:0) (periplasm) (EC 3.1.1.32), no gene assigned.
- H2O + Phosphatidylethanolamine (dioctadecanoyl, n-C18:0) => 2-Acyl-sn-glycero-3-phosphoethanolamine (n-C18:0) + H+ + Octadecanoate (n-C18:0) in the periplasm. Phospholipase A1 (phosphatidylethanolamine, n-C18:0) (periplasm) (EC 3.1.1.32), no gene assigned.
- H2O + Phosphatidylethanolamine (dioctadec-11-enoyl, n-C18:1) => 2-Acyl-sn-glycero-3-phosphoethanolamine (n-C18:1) + H+ + Octadecenoate (n-C18:1) in the periplasm. Phospholipase A1 (phosphatidylethanolamine, n-C18:1) (periplasm), no gene assigned.
- H2O + Phosphatidylglycerol (dioctadecanoyl, n-C18:0) => 2-Acyl-sn-glycero-3-phosphoglycerol (n-C18:0) + H+ + Octadecanoate (n-C18:0) in the periplasm. Phospholipase A1 (phosphatidylglycerol, n-C18:0) (periplasm), no gene assigned.
- H2O + Phosphatidylglycerol (dioctadec-11-enoyl, n-C18:1) => 2-Acyl-sn-glycero-3-phosphoglycerol (n-C18:1) + H+ + Octadecenoate (n-C18:1) in the periplasm. Phospholipase A1 (phosphatidylglycerol, n-C18:1) (periplasm), no gene assigned.

Subsystem: Glycerophospholipid metabolism